One subsystem of EMBL GEMs Thermodesulfatator indicus DSM 15286, a genome-scale metabolic model of Thermodesulfatator indicus DSM 15286: 6 reactions and 4 genes.
The model file names no subsystems; reactions are grouped by the subsystem or pathway that their identifiers have in BiGG, VMH, KEGG or MetaCyc, so a group may be only a fragment of its pathway.

1. Nicotinate-mononucleotide adenylyltransferase, EC 6.3.5.1
   ATP + Deamino-NAD+ + L-Glutamine + H2O → AMP + L-Glutamate + H+ + Nicotinamide adenine dinucleotide + Diphosphate  (cytosol)
   Genes: WP_013907456.1

2. Nicotinamide ribonucleotide phosphohydrolase, EC 3.1.3.5
   H2O + NMN → Phosphate + N Ribosylnicotinamide C11H15N2O5  (cytosol)
   Genes: WP_013907392.1 or WP_013908669.1

3. Purine nucleoside phosphorylase, EC 2.4.2.1
   Phosphate + N Ribosylnicotinamide C11H15N2O5 ⇌ H+ + Nicotinamide + Alpha-D-Ribose 1-phosphate  (cytosol)
   Genes: WP_013906650.1

4. Nucleotide phosphatase, EC 2.4.2.1
   H+ + Nicotinate + Alpha-D-Ribose 1-phosphate → Phosphate + Nicotinate D-ribonucleoside  (cytosol)
   Genes: WP_013906650.1

5. Nicotinate D-ribonucleotide synthase (ATP), EC 2.7.1.173
   ATP + Nicotinate D-ribonucleoside → ADP + H+ + Nicotinate D-ribonucleotide  (cytosol)
   Genes: WP_013908669.1

6. 5'-nucleotidase, EC 3.1.3.5
   H2O + Nicotinate D-ribonucleotide → Phosphate + Nicotinate D-ribonucleoside  (cytosol)
   Genes: WP_013907392.1

Genes: WP_013907456.1, WP_013908669.1, WP_013907392.1, WP_013906650.1

Subsystem: NAD Metabolism